Organism: Scytalidium lignicola. Proteins placed by automatic annotation (unreviewed entries).

Sub-pathway: prephenate from chorismate
Step 1 of 1: chorismate mutase (EC 5.4.99.5). Genes: B7463_g4275 (A0A3E2HF90)
  chorismate = prephenate [RHEA:13897]

Pathway: prephenate biosynthesis (metabolic intermediate biosynthesis) in Scytalidium lignicola.
